IL2RG
Organism: Macaca mulatta

Ligands in cell-cell communication lists:
1. IL13 (Interleukin-13): listed by ConnectomeDB2025; inferred from the human pair; PMID 8920992
2. IL15 (Interleukin-15): listed by ConnectomeDB2025; inferred from the human pair; PMID 8568232
3. IL2 (Interleukin-2): listed by ConnectomeDB2025; inferred from the human pair; PMID 8049354
4. IL21: listed by ConnectomeDB2025; inferred from the human pair; PMID 11418623
5. IL4 (Interleukin-4): listed by ConnectomeDB2025; inferred from the human pair; PMID 8266078
6. IL7: listed by ConnectomeDB2025; inferred from the human pair; PMID 11858939, 7522165, 8128231, 8266077
7. IL9: listed by ConnectomeDB2025; inferred from the human pair; PMID 9535918